A KEGG organism pathway
Organism: Entomomonas sp. E2T0 (Prokaryotes > Bacteria > other Gammaproteobacteria > Entomomonas)
The steps and any description are KEGG's general ones. This genome's genes are matched to them by orthology.
Only part of this genome's gene assignments is listed here.

[Reactions]
2-Oxo-3-hydroxy-4-phosphobutanoate <=> O-Phospho-4-hydroxy-L-threonine. O-Phospho-4-hydroxy-L-threonine + 2-Oxoglutarate <=> 2-Oxo-3-hydroxy-4-phosphobutanoate + L-Glutamate (R05085, EC 2.6.1.52). Catalysed by phosphoserine aminotransferase: serC (MTZ49_02470).
D-Ribose 5-phosphate + D-Glyceraldehyde 3-phosphate + L-Glutamine => Pyridoxal phosphate. D-Ribose 5-phosphate + D-Glyceraldehyde 3-phosphate + L-Glutamine <=> Pyridoxal phosphate + L-Glutamate + 3 H2O + Orthophosphate (R10089, EC 4.3.3.6). Catalysed by pyridoxal 5'-phosphate synthase pdxS subunit: pdxS (MTZ49_03160); pyridoxal 5'-phosphate synthase pdxT subunit: pdxT (MTZ49_03155).
O-Phospho-4-hydroxy-L-threonine => 4-Hydroxy-L-threonine. O-Phospho-4-hydroxy-L-threonine + H2O <=> 4-Hydroxy-L-threonine + Orthophosphate (R05086, EC 4.2.3.1). Catalysed by threonine synthase: thrC (MTZ49_00320).
Pyridoxal => Pyridoxal phosphate. ATP + Pyridoxal <=> ADP + Pyridoxal phosphate (R00174, EC 2.7.1.35). Catalysed by pyridoxine kinase: pdxY (MTZ49_10125).
Pyridoxine => Pyridoxine phosphate. ATP + Pyridoxine <=> ADP + Pyridoxine phosphate (R01909, EC 2.7.1.35). Catalysed by pyridoxine kinase: pdxY.
Pyridoxamine => Pyridoxamine phosphate. ATP + Pyridoxamine <=> ADP + Pyridoxamine phosphate (R02493, EC 2.7.1.35). Catalysed by pyridoxine kinase: pdxY.

This pathway is Vitamin B6 metabolism - Entomomonas sp. E2T0.
KEGG pathway ento00750
Class: Metabolism > Metabolism of cofactors and vitamins

[Modules complete in this genome]
Pyridoxal phosphate biosynthesis, R5P + glyceraldehyde-3P + glutamine => pyridoxal-P (M00916)
